NAD metabolism in Hafnia alvei HUMV 5920
Subsystem of AGORA2 Hafnia alvei HUMV 5920, a genome-scale metabolic model of Hafnia alvei HUMV 5920, version 2.01. It holds 19 reactions and 19 genes.
Reactions are grouped by the subsystem they have in other AGORA2 strains.

reaction | equation | compartment | EC | gene rule | PMID
ASPO1: L-aspartate oxidase | L-aspartate + Water + O2 => Hydrogen peroxide + Ammonium + Oxaloacetate | cytoplasm | 1.4.3.16 | Hafnia_alvei_HUMV_5920__.RAST.CDS.460 | -
ASPO5: L-aspartate oxidase | L-aspartate + Fumarate => proton + Iminoaspartate + Succinate | cytoplasm | 1.4.3.16 | - | -
QULNS: quinolinate synthase | Dihydroxyacetone phosphate + Iminoaspartate => 2 Water + hydrogenphosphate + quinolinate(2-) | cytoplasm | 4.1.99.- | Hafnia_alvei_HUMV_5920__.RAST.CDS.207 | -
NNDPR: Nicotinate-Nucleotide Diphosphorylase (Carboxylating) | 2 proton + 5-Phospho-alpha-D-ribose 1-diphosphate + quinolinate(2-) => Carbon dioxide + Nicotinate D-ribonucleotide + Diphosphate | cytoplasm | 2.4.2.19 | Hafnia_alvei_HUMV_5920__.RAST.CDS.2182 | -
NNATr: Nicotinate-Nucleotide Adenylyltransferase | ATP + proton + Nicotinate D-ribonucleotide => Deamino-NAD+ + Diphosphate | cytoplasm | 2.7.7.1, 2.7.7.18 | Hafnia_alvei_HUMV_5920__.RAST.CDS.316 | -
NADS1: NAD synthase (nh3) | ATP + Deamino-NAD+ + Ammonium => AMP + proton + Nicotinamide adenine dinucleotide + Diphosphate | cytoplasm | 6.3.1.5, 6.3.5.1 | Hafnia_alvei_HUMV_5920__.RAST.CDS.2316 | -
NADS2: NAD Synthase (Glutamine-Hydrolysing) | ATP + Deamino-NAD+ + L-glutamine + Water => AMP + L-glutamate + proton + Nicotinamide adenine dinucleotide + Diphosphate | cytoplasm | 6.3.5.1 | Hafnia_alvei_HUMV_5920__.RAST.CDS.2316 | -
NNDMBRT: Nicotinate-nucleotide dimethylbenzimidazole phosphoribosyltransferase | 5,6-Dimethylbenzimidazole + Nicotinate D-ribonucleotide => N1-(5-Phospho-alpha-D-ribosyl)-5,6-dimethylbenzimidazole + proton + Nicotinate | cytoplasm | 2.4.2.21 | Hafnia_alvei_HUMV_5920__.RAST.CDS.4054 or Hafnia_alvei_HUMV_5920__.RAST.CDS.494 | -
NAPRT: NAPRTase | proton + Nicotinate + 5-Phospho-alpha-D-ribose 1-diphosphate => Nicotinate D-ribonucleotide + Diphosphate | cytoplasm | 2.4.2.11 | Hafnia_alvei_HUMV_5920__.RAST.CDS.4101 | -
NT5C: Nicotinate D-Ribonucleotide Phosphohydrolase | Water + Nicotinate D-ribonucleotide => Nicotinate D-ribonucleoside + hydrogenphosphate | cytoplasm | 3.1.3.-, 3.1.3.5 | Hafnia_alvei_HUMV_5920__.RAST.CDS.255 | -
NP1_r: nucleotide phosphatase | proton + Nicotinate + alpha-D-Ribose 1-phosphate <=> Nicotinate D-ribonucleoside + hydrogenphosphate | cytoplasm | 2.4.2.1 | Hafnia_alvei_HUMV_5920__.RAST.CDS.3178 or Hafnia_alvei_HUMV_5920__.RAST.CDS.739 | -
ASPO6: L-aspartate oxidase | L-aspartate + O2 => Hydrogen peroxide + proton + Iminoaspartate | cytoplasm | 1.4.3.16 | Hafnia_alvei_HUMV_5920__.RAST.CDS.460 | -
NADK: NAD Kinase | ATP + Nicotinamide adenine dinucleotide => ADP + proton + Nicotinamide adenine dinucleotide phosphate | cytoplasm | 2.7.1.23 | Hafnia_alvei_HUMV_5920__.RAST.CDS.467 | -
NADK2: NAD kinase (dTTP) | dTTP + Nicotinamide adenine dinucleotide => dTDP + proton + Nicotinamide adenine dinucleotide phosphate | cytoplasm | 2.7.1.23 | Hafnia_alvei_HUMV_5920__.RAST.CDS.467 | -
NMNAT: nicotinamide-nucleotide adenylyltransferase | ATP + proton + NMN => Nicotinamide adenine dinucleotide + Diphosphate | cytoplasm | 2.7.7.1, 2.7.7.18 | Hafnia_alvei_HUMV_5920__.RAST.CDS.2055 or Hafnia_alvei_HUMV_5920__.RAST.CDS.2054 | -
NMNPH: NMN phosphatase | ADP + proton + NMN => ATP + N-Ribosylnicotinamide | cytoplasm | 3.1.3.2 | Hafnia_alvei_HUMV_5920__.RAST.CDS.2054 or Hafnia_alvei_HUMV_5920__.RAST.CDS.2055 | -
PNP: Purine-Nucleoside Phosphorylase | hydrogenphosphate + N-Ribosylnicotinamide <=> proton + Nicotinamide + alpha-D-Ribose 1-phosphate | cytoplasm | 2.4.2.-, 2.4.2.1 | Hafnia_alvei_HUMV_5920__.RAST.CDS.3178 or Hafnia_alvei_HUMV_5920__.RAST.CDS.739 or Hafnia_alvei_HUMV_5920__.RAST.CDS.3596 | -
NNAM: nicotinamidase | Water + Nicotinamide => Nicotinate + Ammonium | cytoplasm | 3.5.1.19 | Hafnia_alvei_HUMV_5920__.RAST.CDS.3736 | -
THD1: NAD(P) transhydrogenase (B-specific) | Nicotinamide adenine dinucleotide + Nicotinamide adenine dinucleotide phosphate - reduced <=> Nicotinamide adenine dinucleotide - reduced + Nicotinamide adenine dinucleotide phosphate | cytoplasm | 1.6.1.1 | Hafnia_alvei_HUMV_5920__.RAST.CDS.1233 or Hafnia_alvei_HUMV_5920__.RAST.CDS.3529 or Hafnia_alvei_HUMV_5920__.RAST.CDS.3528 | -